Organism: Salvia bowleyana
Source: MapMan bin assignment (PLAZA 5.0)

Genes assigned to this bin (2):
- SalBow5G5397
- SalBow5G5049

MapMan bin: External stimuli response > pathogen > effector-triggered immunity (ETI) network > EDS1-PAD4/SAG101 signalling heterodimers > component EDS1
Identifier: 26.9.2.4.1
Parent bin: External stimuli response > pathogen > effector-triggered immunity (ETI) network > EDS1-PAD4/SAG101 signalling heterodimers
